Myo-inositol biosynthesis in Talaromyces pinophilus

Class: Polyol metabolism. Proteins placed by automatic annotation (unreviewed entries).

Sub-pathway: myo-inositol from D-glucose 6-phosphate
Step 1 of 2: inositol-3-phosphate synthase (EC 5.5.1.4). Genes: TCE0_034f10933 (A0A6V8HD64)
  D-glucose 6-phosphate = 1D-myo-inositol 3-phosphate [RHEA:10716]
Step 2 of 2: inositol-phosphate phosphatase (EC 3.1.3.25). Genes: TCE0_044f17128 (A0A478ED64)
  a myo-inositol phosphate + H2O = myo-inositol + phosphate [RHEA:24056]
